Organism: Domibacillus antri. Proteins placed by automatic annotation (unreviewed entries).

Sub-pathway: AMP from ADP
Step 1 of 1: adenylate kinase (EC 2.7.4.3). Genes: adk (BTO30_06095, A0A1Q8Q6W9)
  AMP + ATP = 2 ADP [RHEA:12973]

Sub-pathway: AMP from adenine
Step 1 of 1: adenine phosphoribosyltransferase (EC 2.4.2.7). Genes: apt (BTO30_05720, A0A1Q8Q7Y7)
  AMP + diphosphate = 5-phospho-alpha-D-ribose 1-diphosphate + adenine [RHEA:16609]

Pathway: AMP biosynthesis via salvage pathway (purine metabolism) in Domibacillus antri.
